A KEGG organism pathway
Organism: Clostridium sp. AWRP (Prokaryotes > Bacteria > Clostridia > Clostridium)
Derived from the reference map by orthology, which does not show that the pathway is active here.

## Reaction sequence 1 (genes listed for only part of it)
Step 1: Oxaloacetate + Acetyl-CoA <=> Citrate. Citrate + CoA <=> Acetyl-CoA + H2O + Oxaloacetate (R00351, EC 2.3.3.3). Catalysed by citrate (Re)-synthase: DMR38_03150.
Step 2: Citrate <=> Isocitrate. Reaction R01325 then R01900 or R01324. No gene is listed for this step.
Step 3: Isocitrate <=> 2-Oxoglutarate. Isocitrate + NAD+ <=> 2-Oxoglutarate + CO2 + NADH + H+ (R00709, EC 1.1.1.41). Catalysed by isocitrate dehydrogenase (NAD+): DMR38_03155.

## Reaction sequence 2 (genes listed for only part of it)
Step 1: Acetyl-CoA + Oxaloacetate <=> Citrate. Reaction R00351 (DMR38_03150), as in step 1 of reaction sequence 1.
Step 2: Citrate <=> Isocitrate. Reaction R01325 then R01900 or R01324. No gene is listed for this step.
Step 3: Isocitrate <=> 2-Oxoglutarate. Reaction R00709 (DMR38_03155), as in step 3 of reaction sequence 1.
Step 4: 2-Oxoglutarate + Enzyme N6-(lipoyl)lysine => [Dihydrolipoyllysine-residue succinyltransferase] S-succinyldihydrolipoyllysine. Reaction R00621 then R03316 or R01700. No gene is listed for this step.
Step 5: [Dihydrolipoyllysine-residue succinyltransferase] S-succinyldihydrolipoyllysine <=> Succinyl-CoA + Enzyme N6-(dihydrolipoyl)lysine. Reaction R02570. No gene is listed for this step.
Step 6: Enzyme N6-(dihydrolipoyl)lysine <=> Enzyme N6-(lipoyl)lysine. Enzyme N6-(dihydrolipoyl)lysine + NAD+ <=> Enzyme N6-(lipoyl)lysine + NADH + H+ (R07618, EC 1.8.1.4). Catalysed by dihydrolipoyl dehydrogenase: lpdA (DMR38_18745).
Step 7: Succinyl-CoA <=> Succinate. Succinyl-CoA + Acetate <=> Acetyl-CoA + Succinate (R10343, EC 2.8.3.18). Catalysed by succinyl-CoA:acetate CoA-transferase: DMR38_02845.
Step 8: Succinate <=> Fumarate. Quinone + Succinate <=> Hydroquinone + Fumarate (R02164, EC 1.3.5.1). Catalysed by succinate dehydrogenase flavoprotein subunit: DMR38_11810.
Step 9: Fumarate <=> (S)-Malate. (S)-Malate <=> Fumarate + H2O (R01082, EC 4.2.1.2). Catalysed by fumarate hydratase subunit alpha: DMR38_20130; fumarate hydratase subunit beta: DMR38_20125.
Step 10: (S)-Malate => Oxaloacetate. Reaction R00342 or R00361. No gene is listed for this step.

## Further reactions
  Pyruvate <=> Acetyl-CoA. 2 Reduced ferredoxin + Acetyl-CoA + CO2 + 2 H+ <=> 2 Oxidized ferredoxin + Pyruvate + CoA (R01196, EC 1.2.7.1). Catalysed by pyruvate-ferredoxin/flavodoxin oxidoreductase: nifJ (DMR38_04395), nifJ (DMR38_14900).
  Oxaloacetate => Phosphoenolpyruvate. ATP + Oxaloacetate <=> ADP + Phosphoenolpyruvate + CO2 (R00341, EC 4.1.1.49). Catalysed by phosphoenolpyruvate carboxykinase (ATP): pckA (DMR38_02910).
  Pyruvate => Oxaloacetate. ATP + Pyruvate + HCO3- <=> ADP + Orthophosphate + Oxaloacetate (R00344, EC 6.4.1.1). Catalysed by pyruvate carboxylase: DMR38_18640; pyruvate carboxylase subunit A: DMR38_10455.

Name of this pathway: Citrate cycle (TCA cycle) - Clostridium sp. AWRP
KEGG pathway clos00020
Class: Metabolism > Carbohydrate metabolism

## Modules complete in this genome
  Citrate cycle, first carbon oxidation, oxaloacetate => 2-oxoglutarate (M00010)
  Gluconeogenesis, oxaloacetate => fructose-6P (M00003)
  Pyruvate oxidation, pyruvate => acetyl-CoA (M00307)
